Propanoate metabolism in Paraburkholderia fungorum
Subsystem of Paraburkholderia_fungorum_MAG_03_testmultiplegenomes (TheMEMOLab/SalmonMicrobialGenomeAtlas_SMGA), a genome-scale metabolic model of Paraburkholderia fungorum. It holds 8 reactions and 26 genes.

1. Acetoacetyl Coenzyme A:Acetate Coa-Transferase, EC 6.2.1.16
   Acetoacetate + ATP + Coenzyme A -> Acetoacetyl-CoA + AMP + Diphosphate  (cytosol)
   Genes: Paraburkholderia_fungorum_MAG_03__testmultiplegenomes.RAST.CDS.5877 or Paraburkholderia_fungorum_MAG_03__testmultiplegenomes.RAST.CDS.4213 or Paraburkholderia_fungorum_MAG_03__testmultiplegenomes.RAST.CDS.6180 or Paraburkholderia_fungorum_MAG_03__testmultiplegenomes.RAST.CDS.4469 or Paraburkholderia_fungorum_MAG_03__testmultiplegenomes.RAST.CDS.6054 or Paraburkholderia_fungorum_MAG_03__testmultiplegenomes.RAST.CDS.6060 or Paraburkholderia_fungorum_MAG_03__testmultiplegenomes.RAST.CDS.2905 or Paraburkholderia_fungorum_MAG_03__testmultiplegenomes.RAST.CDS.288 or Paraburkholderia_fungorum_MAG_03__testmultiplegenomes.RAST.CDS.853 or Paraburkholderia_fungorum_MAG_03__testmultiplegenomes.RAST.CDS.4140 or Paraburkholderia_fungorum_MAG_03__testmultiplegenomes.RAST.CDS.1167 or Paraburkholderia_fungorum_MAG_03__testmultiplegenomes.RAST.CDS.1429 or Paraburkholderia_fungorum_MAG_03__testmultiplegenomes.RAST.CDS.5309 or Paraburkholderia_fungorum_MAG_03__testmultiplegenomes.RAST.CDS.1620 or Paraburkholderia_fungorum_MAG_03__testmultiplegenomes.RAST.CDS.6064 or Paraburkholderia_fungorum_MAG_03__testmultiplegenomes.RAST.CDS.5264

2. Acetate Coenzyme A Ligase (ADP-Forming), EC 6.2.1.13
   ATP + Coenzyme A + Propionate -> ADP + hydrogenphosphate + Propanoyl-CoA  (cytosol)
   Genes: Paraburkholderia_fungorum_MAG_03__testmultiplegenomes.RAST.CDS.1310

3. 2-Methylcitrate Synthase, EC 2.3.3.5
   Water + Oxaloacetate + Propanoyl-CoA -> 2-methylcitrate(3-) + Coenzyme A + proton  (cytosol)
   Genes: Paraburkholderia_fungorum_MAG_03__testmultiplegenomes.RAST.CDS.1307 or Paraburkholderia_fungorum_MAG_03__testmultiplegenomes.RAST.CDS.6421 or Paraburkholderia_fungorum_MAG_03__testmultiplegenomes.RAST.CDS.6626 or Paraburkholderia_fungorum_MAG_03__testmultiplegenomes.RAST.CDS.770

4. 2-methylcitrate dehydratase, EC 4.2.1.79
   2-methylcitrate(3-) -> (Z)-but-2-ene-1,2,3-tricarboxylate + Water  (cytosol)
   Genes: Paraburkholderia_fungorum_MAG_03__testmultiplegenomes.RAST.CDS.768

5. 2-Methylisocitrate Dehydratase, EC 4.2.1.99
   (Z)-but-2-ene-1,2,3-tricarboxylate + Water <-> (2S,3R)-3-hydroxybutane-1,2,3-tricarboxylate  (cytosol)
   Genes: Paraburkholderia_fungorum_MAG_03__testmultiplegenomes.RAST.CDS.767

6. Phosphate acetyltransferase, EC 2.3.1.222, 2.3.1.8
   hydrogenphosphate + Propanoyl-CoA -> Coenzyme A + Propanoyl phosphate  (cytosol)
   Genes: Paraburkholderia_fungorum_MAG_03__testmultiplegenomes.RAST.CDS.4488 or Paraburkholderia_fungorum_MAG_03__testmultiplegenomes.RAST.CDS.4460

7. Acetyl Coenzyme A Synthase (Propionate), EC 6.2.1.17
   ATP + Coenzyme A + Propionate -> AMP + Propanoyl-CoA + Diphosphate  (cytosol)
   Genes: Paraburkholderia_fungorum_MAG_03__testmultiplegenomes.RAST.CDS.1310

8. Methylmalonyl-CoA mutase
   Succinyl-CoA <-> (R)-methylmalonyl-CoA(5-)  (cytosol)
   Genes: Paraburkholderia_fungorum_MAG_03__testmultiplegenomes.RAST.CDS.595

Genes: Paraburkholderia_fungorum_MAG_03__testmultiplegenomes.RAST.CDS.5877, Paraburkholderia_fungorum_MAG_03__testmultiplegenomes.RAST.CDS.4213, Paraburkholderia_fungorum_MAG_03__testmultiplegenomes.RAST.CDS.6180, Paraburkholderia_fungorum_MAG_03__testmultiplegenomes.RAST.CDS.4469, Paraburkholderia_fungorum_MAG_03__testmultiplegenomes.RAST.CDS.6054, Paraburkholderia_fungorum_MAG_03__testmultiplegenomes.RAST.CDS.6060, Paraburkholderia_fungorum_MAG_03__testmultiplegenomes.RAST.CDS.2905, Paraburkholderia_fungorum_MAG_03__testmultiplegenomes.RAST.CDS.288, Paraburkholderia_fungorum_MAG_03__testmultiplegenomes.RAST.CDS.853, Paraburkholderia_fungorum_MAG_03__testmultiplegenomes.RAST.CDS.4140, Paraburkholderia_fungorum_MAG_03__testmultiplegenomes.RAST.CDS.1167, Paraburkholderia_fungorum_MAG_03__testmultiplegenomes.RAST.CDS.1429, Paraburkholderia_fungorum_MAG_03__testmultiplegenomes.RAST.CDS.5309, Paraburkholderia_fungorum_MAG_03__testmultiplegenomes.RAST.CDS.1620, Paraburkholderia_fungorum_MAG_03__testmultiplegenomes.RAST.CDS.6064, Paraburkholderia_fungorum_MAG_03__testmultiplegenomes.RAST.CDS.5264, Paraburkholderia_fungorum_MAG_03__testmultiplegenomes.RAST.CDS.1310, Paraburkholderia_fungorum_MAG_03__testmultiplegenomes.RAST.CDS.768, Paraburkholderia_fungorum_MAG_03__testmultiplegenomes.RAST.CDS.1307, Paraburkholderia_fungorum_MAG_03__testmultiplegenomes.RAST.CDS.6421, Paraburkholderia_fungorum_MAG_03__testmultiplegenomes.RAST.CDS.6626, Paraburkholderia_fungorum_MAG_03__testmultiplegenomes.RAST.CDS.770, Paraburkholderia_fungorum_MAG_03__testmultiplegenomes.RAST.CDS.767, Paraburkholderia_fungorum_MAG_03__testmultiplegenomes.RAST.CDS.595, Paraburkholderia_fungorum_MAG_03__testmultiplegenomes.RAST.CDS.4488, Paraburkholderia_fungorum_MAG_03__testmultiplegenomes.RAST.CDS.4460